Pyruvate oxidation in Thermobispora bispora DSM 43833

Genome GCF_000092645.1 (Actinomycetota); 7 of 10 orthologous groups present.

- AcoB, Pyruvate/2-oxoglutarate/acetoin dehydrogenase complex, dehydrogenase (E1) component, beta subunit (COG0022; EC 1.2.4.1): TBIS_RS08705 (WP_013131996.1, 348 aa), TBIS_RS10730 (WP_242384262.1, 737 aa), TBIS_RS16570 (WP_013133554.1, 324 aa)
- AceF, Pyruvate/2-oxoglutarate dehydrogenase complex, dihydrolipoamide acyltransferase (E2) component (COG0508; EC 2.3.1.12): TBIS_RS06355 (WP_013131521.1, 491 aa), TBIS_RS08710 (WP_013131997.1, 77 aa), TBIS_RS14330 (WP_013133122.1, 1219 aa), TBIS_RS16565 (WP_013133553.1, 441 aa)
- PorA, Pyruvate:ferredoxin oxidoreductase or related 2-oxoacid:ferredoxin oxidoreductase, alpha subunit (COG0674; EC 1.2.7.1): TBIS_RS01580 (WP_013130578.1, 614 aa)
- PorB, Pyruvate:ferredoxin oxidoreductase or related 2-oxoacid:ferredoxin oxidoreductase, beta subunit (COG1013; EC 1.2.7.1): TBIS_RS01575 (WP_013130577.1, 353 aa)
- PorG, Pyruvate:ferredoxin oxidoreductase or related 2-oxoacid:ferredoxin oxidoreductase, gamma subunit (COG1014; EC 1.2.7.1): TBIS_RS01580 (WP_013130578.1, 614 aa)
- AcoA, TPP-dependent pyruvate or acetoin dehydrogenase subunit alpha (COG1071; EC 1.2.4.1): TBIS_RS08700 (WP_013131995.1, 324 aa), TBIS_RS10730 (WP_242384262.1, 737 aa), TBIS_RS16575 (WP_013133555.1, 361 aa)
- AceE, Pyruvate dehydrogenase complex, dehydrogenase (E1) component (COG2609; EC 1.2.4.1): TBIS_RS11690 (WP_241020024.1, 907 aa)
Not found in this genome: PorD (COG1144), PflD (COG1882), PDC1 (COG3961)
